# Phytohormone action > ethylene > biosynthesis > 1-aminocyclopropane-1-carboxylate (ACC) oxidase

Organism: Musa acuminata
Source: MapMan bin assignment (PLAZA 5.0)

Genes assigned to this bin (9):
Ma06_g14420, Ma06_g14430, Ma05_g09360, Ma06_g02600, Ma06_g14410, Ma01_g11540, Ma07_g19730, Ma10_g16100, Ma06_g14370

Identifier: 11.5.1.2
Parent bin: Phytohormone action > ethylene > biosynthesis
